Pathway: Protein processing in endoplasmic reticulum - Monosiga brevicollis
KEGG pathway mbr04141
Organism: Monosiga brevicollis (Eukaryotes > Protists > other Opisthokonta > Choanoflagellates)
Projected from a reference pathway through KEGG orthologs, so not all of it need apply to this organism.
Class: Genetic Information Processing > Folding, sorting and degradation

[Interactions and regulation (reference wiring, genes placed by orthology)]
MONBRDRAFT_19193 [SEC13]/MONBRDRAFT_34599 [SEC31] binds MONBRDRAFT_34958 [SEC23]/MONBRDRAFT_34025 [SEC24]/MONBRDRAFT_38641 [SEC24] and MONBRDRAFT_37186 [SAR1].
MONBRDRAFT_26162 [ERO1L]/MONBRDRAFT_8928 [ERO1L] activates MONBRDRAFT_20649 [PDIA1] group (MONBRDRAFT_20649 [PDIA1], MONBRDRAFT_784 [PDIA1], MONBRDRAFT_20807 [PDIA6], MONBRDRAFT_16095 [PDIA6], MONBRDRAFT_12522 [PDIA6], MONBRDRAFT_30030 [ERP29]).
MONBRDRAFT_36857 [BCAP31] binds the complex of MONBRDRAFT_28449 [SSR1] group (MONBRDRAFT_28449 [SSR1], MONBRDRAFT_35798 [SSR2], MONBRDRAFT_38041 [SSR3], MONBRDRAFT_24558 [SSR4]) + MONBRDRAFT_38396 [SEC61A]/MONBRDRAFT_33562 [SEC61B]/MONBRDRAFT_19429 [SEC61G].
MONBRDRAFT_30706 [UBXN6]/MONBRDRAFT_32605 [NSFL1C] binds MONBRDRAFT_38701 [VCP].
MONBRDRAFT_30996 [NPLOC4] binds MONBRDRAFT_38701 [VCP] and MONBRDRAFT_18846 [UFD1].

[Genes]
MONBRDRAFT_38396: hypothetical protein [K10956]
MONBRDRAFT_33562: hypothetical protein [K09481]
MONBRDRAFT_19429: hypothetical protein [K07342]
MONBRDRAFT_5197: hypothetical protein [K12275]
MONBRDRAFT_30812: hypothetical protein [K09540]
MONBRDRAFT_8324: hypothetical protein [K07151; EC 2.4.99.18]
MONBRDRAFT_34124: hypothetical protein [K14001]
MONBRDRAFT_31182: hypothetical protein [K09486]
MONBRDRAFT_27678: hypothetical protein [K09490; EC 5.6.1.10]
MONBRDRAFT_33863: hypothetical protein [K09517]
MONBRDRAFT_18046: hypothetical protein [K09523]
MONBRDRAFT_21911: hypothetical protein [K09530; EC 1.8.4.-]
MONBRDRAFT_21523: hypothetical protein [K09487]
MONBRDRAFT_33007: hypothetical protein [K05546; EC 3.2.1.207]
MONBRDRAFT_31090: hypothetical protein [K08288]
MONBRDRAFT_27243: hypothetical protein [K08056; EC 5.3.4.1]
MONBRDRAFT_20407: hypothetical protein [K08057]
MONBRDRAFT_16647: hypothetical protein [K01230; EC 3.2.1.113]
MONBRDRAFT_13888: hypothetical protein [K23741; EC 3.2.1.209]
MONBRDRAFT_34633: hypothetical protein [K10082]
MONBRDRAFT_33100: hypothetical protein [K10082]
MONBRDRAFT_37186: hypothetical protein [K07953; EC 3.6.5.-]
MONBRDRAFT_19193: hypothetical protein [K14004]
MONBRDRAFT_34599: hypothetical protein [K14005]
MONBRDRAFT_34958: hypothetical protein [K14006]
MONBRDRAFT_34025: hypothetical protein [K14007]
MONBRDRAFT_38641: hypothetical protein [K14007]
MONBRDRAFT_32683: hypothetical protein [K11718; EC 2.4.1.-]
MONBRDRAFT_31742: hypothetical protein [K10084]
MONBRDRAFT_33664: hypothetical protein [K10085]
MONBRDRAFT_13474: hypothetical protein [K10086]
MONBRDRAFT_20649: hypothetical protein [K09580; EC 5.3.4.1]
MONBRDRAFT_784: hypothetical protein [K09580; EC 5.3.4.1]
MONBRDRAFT_20807: hypothetical protein [K09584; EC 5.3.4.1]
MONBRDRAFT_16095: hypothetical protein [K09584; EC 5.3.4.1]
MONBRDRAFT_12522: hypothetical protein [K09584; EC 5.3.4.1]
MONBRDRAFT_30030: hypothetical protein [K09586]
MONBRDRAFT_26162: hypothetical protein [K10950; EC 1.8.4.-]
MONBRDRAFT_8928: hypothetical protein [K10950; EC 1.8.4.-]
MONBRDRAFT_26903: hypothetical protein [K14008]
MONBRDRAFT_28449: hypothetical protein [K13249]
MONBRDRAFT_35798: hypothetical protein [K13250]
MONBRDRAFT_38041: hypothetical protein [K13251]
MONBRDRAFT_24558: hypothetical protein [K04571]
MONBRDRAFT_36857: hypothetical protein [K14009]
MONBRDRAFT_37095: hypothetical protein [K11519]
MONBRDRAFT_29452: hypothetical protein [K13989]
MONBRDRAFT_30706: hypothetical protein [K14011]
MONBRDRAFT_32605: hypothetical protein [K14012]
MONBRDRAFT_38701: hypothetical protein [K13525]
MONBRDRAFT_30996: hypothetical protein [K14015]
MONBRDRAFT_18846: hypothetical protein [K14016]
MONBRDRAFT_35238: hypothetical protein [K03283]
MONBRDRAFT_31085: hypothetical protein [K03283]
MONBRDRAFT_20146: hypothetical protein [K09503]
MONBRDRAFT_33717: hypothetical protein [K09518]
MONBRDRAFT_20370: hypothetical protein [K04079]
MONBRDRAFT_33429: hypothetical protein [K09562]
MONBRDRAFT_3340: hypothetical protein [K13993]
MONBRDRAFT_34249: hypothetical protein [K13993]
MONBRDRAFT_33794: hypothetical protein [K13719; EC 3.1.2.-]
MONBRDRAFT_26998: hypothetical protein [K14018]
MONBRDRAFT_20821: hypothetical protein [K10839]
MONBRDRAFT_25049: hypothetical protein [K04523]
MONBRDRAFT_8805: hypothetical protein [K01456; EC 3.5.1.52]
MONBRDRAFT_24015: hypothetical protein [K11863; EC 3.4.22.-]
MONBRDRAFT_19144: hypothetical protein [K10597; EC 2.3.2.27]
MONBRDRAFT_33017: hypothetical protein [K03237]
MONBRDRAFT_27758: hypothetical protein [K08653; EC 3.4.21.112]
MONBRDRAFT_6860: hypothetical protein [K07765; EC 3.4.24.85]
MONBRDRAFT_25232: hypothetical protein [K04426; EC 2.7.11.25]
MONBRDRAFT_23510: hypothetical protein [K10661; EC 2.3.2.27]
MONBRDRAFT_21910: hypothetical protein [K04554; EC 2.3.2.23]
MONBRDRAFT_36943: hypothetical protein [K10575; EC 2.3.2.23]
MONBRDRAFT_35343: hypothetical protein [K04555; EC 2.3.2.23]
MONBRDRAFT_24008: hypothetical protein [K10601; EC 2.3.2.27]
MONBRDRAFT_37510: hypothetical protein [K14025]
MONBRDRAFT_38994: hypothetical protein [K14026]
MONBRDRAFT_24231: hypothetical protein [K10636; EC 2.3.2.36]
MONBRDRAFT_17710: hypothetical protein [K06689; EC 2.3.2.23]
MONBRDRAFT_20838: hypothetical protein [K06689; EC 2.3.2.23]
MONBRDRAFT_18418: hypothetical protein [K03868; EC 2.3.2.32]
MONBRDRAFT_31689: hypothetical protein [K03094]
